Pyrimidine salvage in Tolumonas auensis DSM 9187

Genome GCF_000023065.1 (Gammaproteobacteria); 6 of 11 orthologous groups present.

- Cdd, Cytidine deaminase (COG0295; EC 3.5.4.5): TOLA_RS00875 (WP_012728392.1, 135 aa)
  (1) cytidine + H2O + H(+) = uridine + NH4(+). (2) 2'-deoxycytidine + H2O + H(+) = 2'-deoxyuridine + NH4(+)
- Upp, Uracil phosphoribosyltransferase (COG0035; EC 2.4.2.9): TOLA_RS04710 (WP_012729144.1, 208 aa)
  UMP + diphosphate = 5-phospho-alpha-D-ribose 1-diphosphate + uracil
- Udk, Uridine kinase (COG0572; EC 2.7.1.48): TOLA_RS07785 (WP_015878612.1, 214 aa)
  (1) uridine + ATP = UMP + ADP + H(+). (2) cytidine + ATP = CMP + ADP + H(+)
- DeoA, Thymidine phosphorylase (COG0213; EC 2.4.2.4): TOLA_RS12620 (WP_015879528.1, 505 aa), TOLA_RS13215 (WP_015879642.1, 443 aa)
  thymidine + phosphate = 2-deoxy-alpha-D-ribose 1-phosphate + thymine
- NrdB, Ribonucleotide reductase beta subunit (COG0208; EC 1.17.4.1): TOLA_RS07290 (WP_015878515.1, 377 aa)
  a 2'-deoxyribonucleoside 5'-diphosphate + [thioredoxin]-disulfide + H2O = a ribonucleoside 5'-diphosphate + [thioredoxin]-dithiol
- NrdA, Ribonucleotide reductase alpha subunit (COG0209; EC 1.17.4.1): TOLA_RS07295 (WP_015878516.1, 758 aa)
  a 2'-deoxyribonucleoside 5'-diphosphate + [thioredoxin]-disulfide + H2O = a ribonucleoside 5'-diphosphate + [thioredoxin]-dithiol
Not found in this genome: SsnA (COG0402), PyrR (COG2065), Tdk (COG1435), Udp (COG2820), URH1 (COG1957)
